Taurine and hypotaurine metabolism - Chryseobacterium sp. StRB126
KEGG pathway chz00430
Organism: Chryseobacterium sp. StRB126 (Prokaryotes > Bacteria > Bacteroidota > Chryseobacterium)
Projected from a reference pathway through KEGG orthologs, so not all of it need apply to this organism.
Class: Metabolism > Metabolism of other amino acids

[Reactions]
* Taurine => 5-L-Glutamyl-taurine. (5-L-Glutamyl)-peptide + Taurine <=> Peptide + 5-L-Glutamyl-taurine (R01687, EC 2.3.2.2). Catalysed by gamma-glutamyltranspeptidase / glutathione hydrolase: CHSO_1734.
* L-Alanine <=> Pyruvate. L-Alanine + NAD+ + H2O <=> Pyruvate + Ammonia + NADH + H+ (R00396, EC 1.4.1.1). Catalysed by alanine dehydrogenase: CHSO_1526.
